Fatty Acid Metabolism in Turicella otitidis ATCC 51513
Subsystem of EMBL GEMs Turicella otitidis ATCC 51513, a genome-scale metabolic model of Turicella otitidis ATCC 51513. It holds 3 reactions.
The model file names no subsystems; reactions are grouped by the subsystem or pathway that their identifiers have in BiGG, VMH, KEGG or MetaCyc, so a group may be only a fragment of its pathway.

reaction | equation | compartment | EC | gene rule | PMID
FAS120: Fatty acid synthase  n C120 | Decanoate (n-C10:0) + 3 H+ + Malonyl-CoA + 2 NADPH -> CO2 + CoA + Dodecanoate (n-C12:0) + H2O + 2 NADP+ | cytosol | 2.3.1.85 | - | -
FAS200 | 3 H+ + Malonyl-CoA + 2 NADPH + Octadecanoate (n-C18:0) -> CO2 + CoA + H2O + 2 NADP+ + Arachidic acid | cytosol | - | - | -
PLCD | H2O + Phosphatidyl 1D myo inositol -> 1,2-Diacyl-sn-glycerol (dihexadecanoyl, n-C16:0) + H+ + 1D-myo-Inositol 1-phosphate | cytosol | - | - | -